Polypeptide chain elongation in Gossypium klotzschianum

Class: Protein biosynthesis. Proteins placed by automatic annotation (unreviewed entries).

Other members. Genes: Goklo_018904 (A0A7J8UM93)
